L-methionine biosynthesis via de novo pathway in Zygotorulaspora mrakii

Class: Amino-acid biosynthesis. Proteins placed by automatic annotation (unreviewed entries).

Sub-pathway: L-homoserine from L-aspartate
Step 2 of 3: aspartate-semialdehyde dehydrogenase (EC 1.2.1.11). Genes: HG535_0G03700 (A0A7H9B7B6)
  L-aspartate 4-semialdehyde + phosphate + NADP(+) = 4-phospho-L-aspartate + NADPH + H(+) [RHEA:24284]
Step 3 of 3: homoserine dehydrogenase (EC 1.1.1.3). Genes: HG535_0H04150 (A0A7H9B8J6)
  L-homoserine + NADP(+) = L-aspartate 4-semialdehyde + NADPH + H(+) [RHEA:15761]

Not placed at a step:
Other members. Genes: HG535_0A08050 (A0A7H9AWR9)
